Organism: Anoxybacillus flavithermus WK1, genome GCF_000019045.1 (Bacilli); 8 of 11 orthologous groups of one pathway present.

- ThiC, 4-amino-2-methyl-5-hydroxymethylpyrimidine (HMP) synthase ThiC (COG0422; EC 4.1.99.17): AFLV_RS08660 (WP_041638501.1, 567 aa)
  5-amino-1-(5-phospho-beta-D-ribosyl)imidazole + S-adenosyl-L-methionine = 4-amino-2-methyl-5-(phosphooxymethyl)pyrimidine + CO + 5'-deoxyadenosine + formate + L-methionine + 3 H(+)
- ThiD, Hydroxymethylpyrimidine/phosphomethylpyrimidine kinase (COG0351; EC 2.7.1.49;EC 2.7.4.7): AFLV_RS11935 (WP_041638888.1, 262 aa)
  4-amino-5-hydroxymethyl-2-methylpyrimidine + ATP = 4-amino-2-methyl-5-(phosphooxymethyl)pyrimidine + ADP + H(+); 4-amino-2-methyl-5-(phosphooxymethyl)pyrimidine + ATP = 4-amino-2-methyl-5-(diphosphooxymethyl)pyrimidine + ADP
- ThiS, Sulfur carrier protein ThiS (COG2104): AFLV_RS11950 (WP_012575844.1, 67 aa)
- ThiE, Thiamine monophosphate synthase (COG0352; EC 2.5.1.3): AFLV_RS07160 (WP_012574963.1, 217 aa), AFLV_RS11960 (WP_012575846.1, 204 aa)
  (1) 2-[(2R,5Z)-2-carboxy-4-methylthiazol-5(2H)-ylidene]ethyl phosphate + 4-amino-2-methyl-5-(diphosphooxymethyl)pyrimidine + 2 H(+) = thiamine phosphate + CO2 + diphosphate. (2) 2-(2-carboxy-4-methylthiazol-5-yl)ethyl phosphate + 4-amino-2-methyl-5-(diphosphooxymethyl)pyrimidine + 2 H(+) = thiamine phosphate + CO2 + diphosphate. (3) 4-methyl-5-(2-phosphooxyethyl)-thiazole + 4-amino-2-methyl-5-(diphosphooxymethyl)pyrimidine + H(+) = thiamine phosphate + diphosphate
- ThiI, Adenylyl- and sulfurtransferase ThiI (COG0301; EC 2.8.1.4): AFLV_RS02765 (WP_012574179.1, 397 aa)
  [ThiI sulfur-carrier protein]-S-sulfanyl-L-cysteine + a uridine in tRNA + 2 reduced [2Fe-2S]-[ferredoxin] + ATP + H(+) = [ThiI sulfur-carrier protein]-L-cysteine + a 4-thiouridine in tRNA + 2 oxidized [2Fe-2S]-[ferredoxin] + AMP + diphosphate
- ThiG, Thiazole synthase ThiGH, ThiG subunit (COG2022; EC 2.8.1.10): AFLV_RS11945 (WP_012575843.1, 255 aa)
  [ThiS sulfur-carrier protein]-C-terminal-Gly-aminoethanethioate + 2-iminoacetate + 1-deoxy-D-xylulose 5-phosphate = [ThiS sulfur-carrier protein]-C-terminal Gly-Gly + 2-[(2R,5Z)-2-carboxy-4-methylthiazol-5(2H)-ylidene]ethyl phosphate + 2 H2O + H(+)
- ThiM, Hydroxyethylthiazole kinase (COG2145; EC 2.7.1.50): AFLV_RS07155 (WP_012574962.1, 264 aa)
  5-(2-hydroxyethyl)-4-methylthiazole + ATP = 4-methyl-5-(2-phosphooxyethyl)-thiazole + ADP + H(+)
- ThiN, Thiamine pyrophosphokinase (COG1564; EC 2.7.6.2): AFLV_RS09320 (WP_041638563.1, 212 aa)
  thiamine + ATP = thiamine diphosphate + AMP + H(+)
Not found in this genome: ThiH (COG1060), ThiL (COG0611), ThiR (COG1992)

Pathway or system: Thiamine biosynthesis.
